Transport, Outer Membrane Porin in Treponema brennaborense DSM 12168
Subsystem of EMBL GEMs Treponema brennaborense DSM 12168, a genome-scale metabolic model of Treponema brennaborense DSM 12168. It holds 67 reactions and 2 genes.
The model file names no subsystems; reactions are grouped by the subsystem or pathway that their identifiers have in BiGG, VMH, KEGG or MetaCyc, so a group may be only a fragment of its pathway.

1. N-acetyl-D-galactosamine 1-phosphate transport via diffusion (extracellular to periplasm)
   N-Acetyl-D-galactosamine 1-phosphate [extracellular space] <-> N-Acetyl-D-galactosamine 1-phosphate [periplasm]

2. N-acetyl-D-glucosamine 1-phosphate transport via diffusion (extracellular to periplasm)
   N-Acetyl-D-glucosamine 1-phosphate [extracellular space] <-> N-Acetyl-D-glucosamine 1-phosphate [periplasm]

3. Acetate transport via diffusion (extracellular to periplasm)
   Acetate [extracellular space] <-> Acetate [periplasm]
   Genes: WP_013758020.1 or WP_013758730.1

4. Adenine transport via diffusion (extracellular to periplasm)
   Adenine [extracellular space] <-> Adenine [periplasm]

5. AMP transport via diffusion (extracellular to periplasm)
   AMP [extracellular space] <-> AMP [periplasm]

6. GlcNAc-anhMurNAc transport via diffusion (extracellular to periplasm)
   N-Acetyl-D-glucosamine(anhydrous)N-Acetylmuramic acid [extracellular space] <-> N-Acetyl-D-glucosamine(anhydrous)N-Acetylmuramic acid [periplasm]

7. L-arginine transport via diffusion (extracellular to periplasm)
   L-Arginine [extracellular space] <-> L-Arginine [periplasm]

8. Butyrate transport via diffusion (extracellular to periplasm)
   Butyrate (n-C4:0) [extracellular space] <-> Butyrate (n-C4:0) [periplasm]
   Genes: WP_013758020.1 or WP_013758730.1

9. Calcium (Ca+2) transport via diffusion (extracellular to periplasm), EC 3.6.3.8
   Calcium [extracellular space] <-> Calcium [periplasm]
   Genes: WP_013758020.1 or WP_013758730.1

10. Cadmium (Cd+2) transport via diffusion (extracellular to periplasm)
   Cadmium [extracellular space] <-> Cadmium [periplasm]
   Genes: WP_013758020.1 or WP_013758730.1

11. Chloride (Cl-1) transport via diffusion (extracellular to periplasm)
   Chloride [extracellular space] <-> Chloride [periplasm]
   Genes: WP_013758020.1 or WP_013758730.1

12. CMP transport via diffusion (extracellular to periplasm)
   CMP [extracellular space] <-> CMP [periplasm]

13. CO2 transport via diffusion (extracellular to periplasm)
   CO2 [extracellular space] <-> CO2 [periplasm]
   Genes: WP_013758020.1 or WP_013758730.1

14. Copper (Cu+2) transport via diffusion (extracellular to periplasm)
   Cu2+ [extracellular space] <-> Cu2+ [periplasm]
   Genes: WP_013758020.1 or WP_013758730.1

15. L-cysteine transport via diffusion (extracellular to periplasm)
   L-Cysteine [extracellular space] <-> L-Cysteine [periplasm]

16. DAMP transport via diffusion (extracellular to periplasm)
   DAMP [extracellular space] <-> DAMP [periplasm]

17. Decanoate transport via diffusion (extracellular to periplasm)
   Decanoate (n-C10:0) [extracellular space] <-> Decanoate (n-C10:0) [periplasm]

18. DCMP transport via diffusion (extracellular to periplasm)
   DCMP [extracellular space] <-> DCMP [periplasm]

19. DGMP transport via diffusion (extracellular to periplasm)
   DGMP [extracellular space] <-> DGMP [periplasm]

20. DIMP transport via diffusion (extracellular to periplasm)
   DIMP [extracellular space] <-> DIMP [periplasm]

21. Deoxyinosine transport via diffusion (extracellular to periplasm)
   Deoxyinosine [extracellular space] <-> Deoxyinosine [periplasm]

22. DTMP transport via diffusion (extracellular to periplasm)
   DTMP [extracellular space] <-> DTMP [periplasm]

23. DUMP transport via diffusion (extracellular to periplasm)
   DUMP [extracellular space] <-> DUMP [periplasm]

24. Ethanol transport via diffusion (extracellular to periplasm)
   Ethanol [extracellular space] <-> Ethanol [periplasm]
   Genes: WP_013758020.1 or WP_013758730.1

25. Iron (II) transport via diffusion (extracellular to periplasm)
   Fe2+ [extracellular space] <-> Fe2+ [periplasm]
   Genes: WP_013758020.1 or WP_013758730.1

26. Formate transport via diffusion (extracellular to periplasm)
   Formate [extracellular space] <-> Formate [periplasm]
   Genes: WP_013758020.1 or WP_013758730.1

27. Glycerophoglycerol transport via diffusion (extracellular to periplasm)
   Glycerophosphoglycerol [extracellular space] <-> Glycerophosphoglycerol [periplasm]

28. D-galacturonate transport via diffusion (extracellular to periplasm)
   D-Galacturonate [extracellular space] <-> D-Galacturonate [periplasm]
   Genes: WP_013758020.1 or WP_013758730.1

29. D-glucuronate 1-phosphate transport via diffusion (extracellular to periplasm)
   D-Glucuronate 1-phosphate [extracellular space] <-> D-Glucuronate 1-phosphate [periplasm]

30. D-glucuronat transport via diffusion (extracellular to periplasm)
   D-Glucuronate [extracellular space] <-> D-Glucuronate [periplasm]
   Genes: WP_013758020.1 or WP_013758730.1

31. Glycerol transport via diffusion (extracellular to periplasm)
   Glycerol [extracellular space] <-> Glycerol [periplasm]
   Genes: WP_013758020.1 or WP_013758730.1

32. GMP transport via diffusion (extracellular to periplasm)
   GMP [extracellular space] <-> GMP [periplasm]

33. Guanosine transport via diffusion (extracellular to periplasm)
   Guanosine [extracellular space] <-> Guanosine [periplasm]

34. H2O transport via diffusion (extracellular to periplasm)
   H2O [extracellular space] <-> H2O [periplasm]
   Genes: WP_013758020.1 or WP_013758730.1 (can also be spontaneous)

35. Hydrogen transport via diffusion (extracellular to periplasm)
   H2 [extracellular space] <-> H2 [periplasm]
   Genes: WP_013758020.1 or WP_013758730.1

36. L-histidine transport via diffusion (extracellular to periplasm)
   L-Histidine [extracellular space] <-> L-Histidine [periplasm]

37. Proton transport via diffusion (extracellular to periplasm)
   H+ [extracellular space] <-> H+ [periplasm]
   Genes: WP_013758020.1 or WP_013758730.1

38. Hypoxanthine transport via diffusion (extracellular to periplasm)
   Hypoxanthine [extracellular space] <-> Hypoxanthine [periplasm]
   Genes: WP_013758020.1 or WP_013758730.1

39. L-isoleucine transport via diffusion (extracellular to periplasm)
   L-Isoleucine [extracellular space] <-> L-Isoleucine [periplasm]
   Genes: WP_013758020.1 or WP_013758730.1

40. Potassium transport via diffusion (extracellular to periplasm)
   Potassium [extracellular space] <-> Potassium [periplasm]
   Genes: WP_013758020.1 or WP_013758730.1

41. L-leucine transport via diffusion (extracellular to periplasm)
   L-Leucine [extracellular space] <-> L-Leucine [periplasm]
   Genes: WP_013758020.1 or WP_013758730.1

42. L-lysine transport via diffusion (extracellular to periplasm)
   L-Lysine [extracellular space] <-> L-Lysine [periplasm]
   Genes: WP_013758020.1 or WP_013758730.1

43. Methanol transport via diffusion (extracellular to periplasm)
   Methanol [extracellular space] <-> Methanol [periplasm]
   Genes: WP_013758020.1 or WP_013758730.1

44. Magnesium (Mg+2) transport via diffusion (extracellular to periplasm)
   Magnesium [extracellular space] <-> Magnesium [periplasm]
   Genes: WP_013758020.1 or WP_013758730.1

45. Manganese (Mn+2) transport via diffusion (extracellular to periplasm)
   Mn2+ [extracellular space] <-> Mn2+ [periplasm]
   Genes: WP_013758020.1 or WP_013758730.1

46. Sodium transport via diffusion (extracellular to periplasm)
   Sodium [extracellular space] <-> Sodium [periplasm]
   Genes: WP_013758020.1 or WP_013758730.1

47. Ammonia transport via diffusion (extracellular to periplasm)
   Ammonium [extracellular space] <-> Ammonium [periplasm]
   Genes: WP_013758020.1 or WP_013758730.1 (can also be spontaneous)

48. Nickel transport via diffusion (extracellular to periplasm)
   Nickel [extracellular space] <-> Nickel [periplasm]
   Genes: WP_013758020.1 or WP_013758730.1

49. Nitrite transport via diffusion (extracellular to periplasm)
   Nitrite [extracellular space] <-> Nitrite [periplasm]
   Genes: WP_013758020.1 or WP_013758730.1

50. Nitrate transport via diffusion (extracellular to periplasm)
   Nitrate [extracellular space] <-> Nitrate [periplasm]
   Genes: WP_013758020.1 or WP_013758730.1

51. Octanoate transport via diffusion (extracellular to periplasm)
   Octanoate (n-C8:0) [extracellular space] <-> Octanoate (n-C8:0) [periplasm]

52. Phosphate transport via diffusion (extracellular to periplasm)
   Phosphate [extracellular space] <-> Phosphate [periplasm]
   Genes: WP_013758020.1 or WP_013758730.1

53. Propionate transport via diffusion
   Propionate (n-C3:0) [extracellular space] <-> Propionate (n-C3:0) [periplasm]
   Genes: WP_013758020.1 or WP_013758730.1

54. Pyruvate transport via diffusion (extracellular to periplasm)
   Pyruvate [extracellular space] <-> Pyruvate [periplasm]
   Genes: WP_013758020.1 or WP_013758730.1

55. Ribose transport via diffusion (extracellular to periplasm)
   D-Ribose [extracellular space] <-> D-Ribose [periplasm]

56. Sulfate transport via diffusion (extracellular to periplasm)
   Sulfate [extracellular space] <-> Sulfate [periplasm]
   Genes: WP_013758020.1 or WP_013758730.1

57. Sucrose transport transport via diffusion (extracellular to periplasm)
   Sucrose [extracellular space] <-> Sucrose [periplasm]

58. UDP-N-acetyl-D-glucosamine transport via diffusion (extracellular to periplasm)
   UDP-N-acetyl-D-glucosamine [extracellular space] <-> UDP-N-acetyl-D-glucosamine [periplasm]

59. UDP-N-acetyl-D-galactosamine transport via diffusion (extracellular to periplasm)
   UDP-N-acetyl-D-galactosamine [extracellular space] <-> UDP-N-acetyl-D-galactosamine [periplasm]

60. UDPgalactose transport via diffusion (extracellular to periplasm)
   UDPgalactose [extracellular space] <-> UDPgalactose [periplasm]

61. UDP-D-glucuronate transport via diffusion (extracellular to periplasm)
   UDP-D-glucuronate [extracellular space] <-> UDP-D-glucuronate [periplasm]

62. UDPglucose transport via diffusion (extracellular to periplasm)
   UDPglucose [extracellular space] <-> UDPglucose [periplasm]

63. L-valine transport via diffusion (extracellular to periplasm)
   L-Valine [extracellular space] <-> L-Valine [periplasm]
   Genes: WP_013758020.1 or WP_013758730.1

64. XMP transport via diffusion (extracellular to periplasm)
   Xanthosine 5'-phosphate [extracellular space] <-> Xanthosine 5'-phosphate [periplasm]

65. Xanthosine transport via diffusion (extracellular to periplasm)
   Xanthosine [extracellular space] <-> Xanthosine [periplasm]

66. D-xylose transport via diffusion (extracellular to periplasm)
   D-Xylose [extracellular space] <-> D-Xylose [periplasm]

67. Zinc (Zn+2) transport via diffusion (extracellular to periplasm)
   Zinc [extracellular space] <-> Zinc [periplasm]
   Genes: WP_013758020.1 or WP_013758730.1